Organism: Homo sapiens

Components:
TCAP (Telethonin, UniProt O15273)
CBX5 (Chromobox protein homolog 5, UniProt P45973)
ATRX (Chromatin remodeler ATRX, UniProt P46100)
CACNA1D (Voltage-dependent L-type calcium channel subunit alpha-1D, UniProt Q01668)
CHAF1A (Chromatin assembly factor 1 subunit A, UniProt Q13111)
CHAF1B (Chromatin assembly factor 1 subunit B, UniProt Q13112)
SUV39H2 (Histone-lysine N-methyltransferase SUV39H2, UniProt Q9H5I1)

hu.MAP: huMAP3_10512.1
Evidence: machine learning method evidence used in automatic assertion (ECO:0008004)

Complex: Predicted complex ATRX-CACNA1D-CBX5-CHAF1A and others
Complex Portal accession: CPX-10935